Aliivibrio_sp__A13_bc59__testmultiplegenomes_RAST_fbamodel_SEED_model (TheMEMOLab/SalmonMicrobialGenomeAtlas_SMGA): Sulfur metabolism
Organism: Aliivibrio sp.
3 reactions and 7 genes.
The model file names no subsystems; reactions are grouped by the subsystem or pathway that their identifiers have in BiGG, VMH, KEGG or MetaCyc, so a group may be only a fragment of its pathway.

reaction | equation | compartment | EC | gene rule | PMID
rxn01416_c0: thiosulfate:cyanide sulfurtranserase | HCN + H2S2O3 ⇌ H+ + Sulfite + Thiocyanate | cytosol_0 | 2.8.1.1 | Aliivibrio_sp._A13_bc59__testmultiplegenomes.RAST.CDS.2196 | -
rxn00623_c0: hydrogen-sulfide:NADP+ oxidoreductase | 3 NADPH + 3 H+ + Sulfite → 3 H2O + 3 NADP + H2S | cytosol_0 | 1.8.1.2, 1.8.2.2 | Aliivibrio_sp._A13_bc59__testmultiplegenomes.RAST.CDS.2634 and (Aliivibrio_sp._A13_bc59__testmultiplegenomes.RAST.CDS.2636 or Aliivibrio_sp._A13_bc59__testmultiplegenomes.RAST.CDS.2635) | -
rxn05239_c0: adenosine 3 5 bisphosphate sulfite oxidized thioredoxin oxidoreductase 3 phosphoadenosine 5 phosphosulfate forming | 3-phosphoadenylylsulfate + trdrd → Adenosine 3-5-bisphosphate + H+ + Sulfite + trdox | cytosol_0 | 1.8.4.8 | Aliivibrio_sp._A13_bc59__testmultiplegenomes.RAST.CDS.2637 or (Aliivibrio_sp._A13_bc59__testmultiplegenomes.RAST.CDS.2952 or Aliivibrio_sp._A13_bc59__testmultiplegenomes.RAST.CDS.2375) | -

Genes: Aliivibrio_sp._A13_bc59__testmultiplegenomes.RAST.CDS.2634, Aliivibrio_sp._A13_bc59__testmultiplegenomes.RAST.CDS.2636, Aliivibrio_sp._A13_bc59__testmultiplegenomes.RAST.CDS.2635, Aliivibrio_sp._A13_bc59__testmultiplegenomes.RAST.CDS.2196, Aliivibrio_sp._A13_bc59__testmultiplegenomes.RAST.CDS.2637, Aliivibrio_sp._A13_bc59__testmultiplegenomes.RAST.CDS.2952, Aliivibrio_sp._A13_bc59__testmultiplegenomes.RAST.CDS.2375